# Ubiquinone and other terpenoid-quinone biosynthesis - Lacipirellula parvula
KEGG pathway lpav00130
Organism: Lacipirellula parvula (Prokaryotes > Bacteria > Planctomycetota > Lacipirellula)
The steps and any description are KEGG's general ones. This genome's genes are matched to them by orthology.
Class: Metabolism > Metabolism of cofactors and vitamins

Ubiquinone (UQ), also called coenzyme Q, and plastoquinone (PQ) are electron carriers in oxidative phosphorylation and photosynthesis, respectively. The quinoid nucleus of ubiquinone is derived from the shikimate pathway; 4-hydroxybenzoate is directly formed from chorismate in bacteria, while it can be formed from either chorismate or tyrosine in yeast. The following biosynthesis of terpenoid moiety involves reactions of prenylation, decarboxylation, and three hydroxylations alternating with three methylations. The order of these reactions are somewhat different between bacteria and yeast. Phylloquinone (vitamin K1), menaquinone (vitamin K2), and tocopherol (vitamin E) are fat-soluble vitamins. Phylloquinone is a compound present in all photosynthetic plants serving as a cofactor for photosystem I-mediated electron transport. Menaquinone is an obligatory component of the electron-transfer pathway in bacteria.

## Menaquinone biosynthesis, futalosine pathway (module M00930, partly present)
Step 1: Chorismate => 3-[(1-Carboxyvinyl)oxy]benzoate. Chorismate <=> 3-[(1-Carboxyvinyl)oxy]benzoate + H2O (R10666, EC 4.2.1.151). Catalysed by chorismate dehydratase: PLANPX_3100.
Step 2: 3-[(1-Carboxyvinyl)oxy]benzoate => 6-Amino-6-deoxyfutalosine. S-Adenosyl-L-methionine + 3-[(1-Carboxyvinyl)oxy]benzoate + H2O <=> 6-Amino-6-deoxyfutalosine + L-Methionine + HCO3- (R10667, EC 2.5.1.120). Catalysed by aminodeoxyfutalosine synthase: PLANPX_4481.
Step 3: 6-Amino-6-deoxyfutalosine => Futalosine. 6-Amino-6-deoxyfutalosine + H2O <=> Futalosine + Ammonia (R10695, EC 3.5.4.40). Catalysed by aminodeoxyfutalosine deaminase: PLANPX_3096.
Step 4: Futalosine => Dehypoxanthine futalosine. Reaction R08587. No gene is listed for this step.
Step 5: Dehypoxanthine futalosine => Cyclic dehypoxanthine futalosine. Dehypoxanthine futalosine + S-Adenosyl-L-methionine <=> Cyclic dehypoxanthine futalosine + 5'-Deoxyadenosine + L-Methionine (R08588, EC 1.21.98.1). Catalysed by cyclic dehypoxanthinyl futalosine synthase: PLANPX_3099.
Step 6: Cyclic dehypoxanthine futalosine => 1,4-Dihydroxy-6-naphthoate. Cyclic dehypoxanthine futalosine <=> 1,4-Dihydroxy-6-naphthoate + Glycerone (R08589, EC 4.1.99.29). Catalysed by 5,8-dihydroxy-2-naphthoate synthase: PLANPX_1484.

## Further reactions
4-Hydroxybenzoate + all-trans-Polyprenyl diphosphate => 4-Hydroxy-3-polyprenylbenzoate. all-trans-Polyprenyl diphosphate + 4-Hydroxybenzoate <=> 4-Hydroxy-3-polyprenylbenzoate + Diphosphate (R05000, EC 2.5.1.39). Catalysed by 4-hydroxybenzoate polyprenyltransferase: PLANPX_4480.
2-Methoxy-6-all-trans-polyprenyl-1,4-benzoquinol => 5-Methoxy-2-methyl-3-(all-trans-polyprenyl)benzene-1,4-diol. S-Adenosyl-L-methionine + 2-Methoxy-6-all-trans-polyprenyl-1,4-benzoquinol <=> S-Adenosyl-L-homocysteine + 5-Methoxy-2-methyl-3-(all-trans-polyprenyl)benzene-1,4-diol (R09737, EC 2.1.1.201). Catalysed by demethylmenaquinone methyltransferase / 2-methoxy-6-polyprenyl-1,4-benzoquinol methylase: PLANPX_4478.
Demethylmenaquinol => Menaquinol. Demethylmenaquinol + S-Adenosyl-L-methionine <=> Menaquinol + S-Adenosyl-L-homocysteine (R09736, EC 2.1.1.163). Catalysed by demethylmenaquinone methyltransferase / 2-methoxy-6-polyprenyl-1,4-benzoquinol methylase: PLANPX_4478.
4-Hydroxy-3-polyprenylbenzoate => 2-Polyprenylphenol. 2-Polyprenylphenol + CO2 <=> 4-Hydroxy-3-polyprenylbenzoate (R04985, EC 4.1.1.98). Catalysed by 4-hydroxy-3-polyprenylbenzoate decarboxylase: PLANPX_1449; flavin prenyltransferase: PLANPX_4479.
Phylloquinone => Phylloquinol. Phylloquinone + NADH + H+ <=> Phylloquinol + NAD+ (R03816, EC 1.6.5.2). Catalysed by NAD(P)H dehydrogenase (quinone): PLANPX_0240.
Menaquinone => Menaquinol. Menaquinone + H+ + NADH <=> Menaquinol + NAD+ (R02964, EC 1.6.5.2). Catalysed by NAD(P)H dehydrogenase (quinone): PLANPX_0240.
2-Polyprenyl-6-methoxy-1,4-benzoquinone + S-Adenosyl-L-methionine <=> 2-Polyprenyl-3-methyl-6-methoxy-1,4-benzoquinone + S-Adenosyl-L-homocysteine (R08774). Catalysed by demethylmenaquinone methyltransferase / 2-methoxy-6-polyprenyl-1,4-benzoquinol methylase: PLANPX_4478.
